Molybdopterin biosynthesis in Ammonifex degensii KC4

Genome GCF_000024605.1 (Clostridia); 9 of 12 orthologous groups present.

- ModA, ABC-type molybdate transport system, periplasmic component (COG0725): ADEG_RS03235 (WP_015738665.1, 335 aa)
- MoaA, GTP 3',8-cyclase MoaA (COG2896; EC 4.1.99.22): ADEG_RS08020 (WP_015739562.1, 316 aa)
  GTP + AH2 + S-adenosyl-L-methionine = (8S)-3',8-cyclo-7,8-dihydroguanosine 5'-triphosphate + 5'-deoxyadenosine + L-methionine + A + H(+)
- MoaC, Molybdenum cofactor biosynthesis enzyme MoaC (COG0315; EC 4.6.1.17): ADEG_RS04675 (WP_049757194.1, 152 aa)
  (8S)-3',8-cyclo-7,8-dihydroguanosine 5'-triphosphate = cyclic pyranopterin phosphate + diphosphate
- MoaD, Molybdopterin synthase sulfur carrier subunit MoaD (COG1977; EC 2.8.1.12): ADEG_RS02055 (WP_015738439.1, 106 aa), ADEG_RS05105 (WP_211204605.1, 81 aa)
  2 [molybdopterin-synthase sulfur-carrier protein]-C-terminal-Gly-aminoethanethioate + cyclic pyranopterin phosphate + H2O = molybdopterin + 2 [molybdopterin-synthase sulfur-carrier protein]-C-terminal Gly-Gly + 2 H(+)
- MobA, Molybdopterin-guanine dinucleotide biosynthesis protein A (COG0746; EC 2.7.7.77): ADEG_RS11180 (WP_015738679.1, 347 aa)
  Mo-molybdopterin + GTP + H(+) = Mo-molybdopterin guanine dinucleotide + diphosphate
- MobB, Molybdopterin-guanine dinucleotide biosynthesis adapter protein (COG1763): ADEG_RS11180 (WP_015738679.1, 347 aa)
- ThiF, Molybdopterin biosynthesis adenylyltransferase (COG0476; EC 2.7.7.80): ADEG_RS05110 (WP_015739018.1, 244 aa)
  [molybdopterin-synthase sulfur-carrier protein]-C-terminal Gly-Gly + ATP + H(+) = [molybdopterin-synthase sulfur-carrier protein]-C-terminal Gly-Gly-AMP + diphosphate
- MoeA, Molybdopterin Mo-transferase (COG0303; EC 2.10.1.1): ADEG_RS04665 (WP_015738932.1, 402 aa), ADEG_RS04670 (WP_015738933.1, 644 aa)
  adenylyl-molybdopterin + molybdate = Mo-molybdopterin + AMP + H(+)
- MoaB, Molybdopterin adenylyltransferase MoaB/MogA (COG0521; EC 2.7.7.75): ADEG_RS04680 (WP_015738935.1, 161 aa)
  molybdopterin + ATP + H(+) = adenylyl-molybdopterin + diphosphate
Not found in this genome: ModB (COG4149), ModC (COG4148), MoaE (COG0314)
